A KEGG organism pathway
Organism: Streptomyces citrinus (Prokaryotes > Bacteria > Actinomycetota > Streptomyces)
Derived from the reference map by orthology, which does not show that the pathway is active here.
Only part of this genome's gene assignments is listed here.

[Reaction sequence 1 (genes listed for only part of it)]
1) D-Fructose 6-phosphate => D-Glucosamine 6-phosphate. Reaction R00768.
2) D-Glucosamine 6-phosphate <=> alpha-D-Glucosamine 1-phosphate. alpha-D-Glucosamine 1-phosphate <=> D-Glucosamine 6-phosphate (R02060, EC 5.4.2.10). Catalysed by phosphoglucosamine mutase: glmM (V2W30_16155).
3) alpha-D-Glucosamine 1-phosphate => N-Acetyl-alpha-D-glucosamine 1-phosphate. Acetyl-CoA + alpha-D-Glucosamine 1-phosphate <=> CoA + N-Acetyl-alpha-D-glucosamine 1-phosphate (R05332, EC 2.3.1.157). Catalysed by bifunctional UDP-N-acetylglucosamine pyrophosphorylase / glucosamine-1-phosphate N-acetyltransferase: glmU (V2W30_23260).
4) N-Acetyl-alpha-D-glucosamine 1-phosphate => UDP-N-acetyl-alpha-D-glucosamine. UTP + N-Acetyl-alpha-D-glucosamine 1-phosphate <=> Diphosphate + UDP-N-acetyl-alpha-D-glucosamine (R00416, EC 2.7.7.23). Catalysed by bifunctional UDP-N-acetylglucosamine pyrophosphorylase / glucosamine-1-phosphate N-acetyltransferase: glmU.

[Reaction sequence 2 (genes listed for only part of it)]
1) alpha-D-Glucose => alpha-D-Glucose 6-phosphate. Reaction R01786 or R02189.
2) alpha-D-Glucose 6-phosphate <=> D-Glucose 1-phosphate. D-Glucose 1-phosphate <=> alpha-D-Glucose 6-phosphate (R00959, EC 5.4.2.2). Catalysed by phosphoglucomutase: pgm (V2W30_37810).
3) D-Glucose 1-phosphate <=> UDP-glucose. UTP + D-Glucose 1-phosphate <=> Diphosphate + UDP-glucose (R00289, EC 2.7.7.9). Catalysed by UTP--glucose-1-phosphate uridylyltransferase: galU (V2W30_22945).

[Reaction sequence 3]
1) alpha-D-Galactose => alpha-D-Galactose 1-phosphate. ATP + alpha-D-Galactose <=> ADP + alpha-D-Galactose 1-phosphate (R01092, EC 2.7.1.6). Catalysed by galactokinase: galK (V2W30_23200).
2) alpha-D-Galactose 1-phosphate <=> UDP-alpha-D-galactose. UDP-glucose + alpha-D-Galactose 1-phosphate <=> D-Glucose 1-phosphate + UDP-alpha-D-galactose (R00955, EC 2.7.7.12). Catalysed by UDPglucose--hexose-1-phosphate uridylyltransferase: galT (V2W30_23190).

[Further reactions]
D-Fructose 6-phosphate <=> D-Mannose 6-phosphate. D-Mannose 6-phosphate <=> D-Fructose 6-phosphate (R00772, EC 5.3.1.8). Catalysed by mannose-6-phosphate isomerase: manA (V2W30_23855).
N-Acetyl-D-glucosamine 6-phosphate => D-Glucosamine 6-phosphate. N-Acetyl-D-glucosamine 6-phosphate + H2O <=> D-Glucosamine 6-phosphate + Acetate (R02059, EC 3.5.1.25). Catalysed by N-acetylglucosamine-6-phosphate deacetylase: nagA (V2W30_18030).
N-Acetyl-D-glucosamine => N-Acetyl-D-glucosamine 6-phosphate. Protein N(pi)-phospho-L-histidine + N-Acetyl-D-glucosamine <=> Protein histidine + N-Acetyl-D-glucosamine 6-phosphate (R05199, EC 2.7.1.193). Catalysed by sugar PTS system EIIA component: V2W30_06025.
Chitobiose => N-Acetyl-D-glucosamine. Chitobiose + H2O <=> 2 N-Acetyl-D-glucosamine (R00022, EC 3.2.1.52). Catalysed by beta-N-acetylhexosaminidase: V2W30_14410.
N-Acetylmuramic acid 6-phosphate <=> N-Acetyl-D-glucosamine 6-phosphate. (R)-Lactate + N-Acetyl-D-glucosamine 6-phosphate <=> N-Acetylmuramic acid 6-phosphate + H2O (R08555, EC 4.2.1.126). Catalysed by N-acetylmuramic acid 6-phosphate etherase: murQ (V2W30_17935).
N-Acetylmuramate => N-Acetylmuramic acid 6-phosphate. N-Acetylmuramate + Protein N(pi)-phospho-L-histidine <=> N-Acetylmuramic acid 6-phosphate + Protein histidine (R08559, EC 2.7.1.192). Catalysed by sugar PTS system EIIA component: V2W30_06025.
alpha-D-Glucose 6-phosphate <=> beta-D-Fructose 6-phosphate (R02740, EC 5.3.1.9). Catalysed by glucose-6-phosphate isomerase: pgi (V2W30_07925), pgi (V2W30_09705).
alpha-D-Glucose 6-phosphate <=> D-Fructose 6-phosphate (R13199, EC 5.3.1.9). Catalysed by glucose-6-phosphate isomerase: pgi.
D-Glucose 1-phosphate <=> ADP-glucose. ATP + D-Glucose 1-phosphate <=> Diphosphate + ADP-glucose (R00948, EC 2.7.7.27). Catalysed by glucose-1-phosphate adenylyltransferase: glgC (V2W30_35620).
D-Glucose => alpha-D-Glucose 6-phosphate. Protein N(pi)-phospho-L-histidine + D-Glucose <=> Protein histidine + alpha-D-Glucose 6-phosphate (R02738, EC 2.7.1.199). Catalysed by sugar PTS system EIIA component: V2W30_06025.

This pathway is Amino sugar and nucleotide sugar metabolism - Streptomyces citrinus.
KEGG pathway scit00520
Class: Metabolism > Glycan biosynthesis and metabolism

[Modules complete in this genome]
UDP-Glc biosynthesis, Glc => UDP-Glc (M00549)
UDP-Gal biosynthesis, Gal => UDP-Gal (M00554)
UDP-GlcNAc biosynthesis, prokaryotes, Fru-6P => UDP-GlcNAc (M00909)
UDP-MurNAc biosynthesis, Fru-6P => UDP-MurNAc (M00995)
GDP-Man biosynthesis, Fru-6P => GDP-Man (M01000)
